One subsystem of EMBL GEMs Cellulomonas cellasea DSM 20118, a genome-scale metabolic model of Cellulomonas cellasea DSM 20118: 5 reactions and 4 genes.
The model file names no subsystems; reactions are grouped by the subsystem or pathway that their identifiers have in BiGG, VMH, KEGG or MetaCyc, so a group may be only a fragment of its pathway.

- 3 H2O + Beta-1,3/1,4-glucan (Barley, n=4, Glc beta1->3,4 Glc) => 4 D-Glucose in the cytosol. Glucan hydrolysis by beta-1,4- and beta-1,3 glucosidase, encoded by WP_034625492.1 or WP_034626178.1 or WP_034632202.1.
- 5 H2O + Beta-1,3/1,4-glucan (Barley, n=6, Glc beta1->3,4 Glc) => 6 D-Glucose in the cytosol. Glucan hydrolysis by beta-1,4- and beta-1,3 glucosidase, encoded by WP_034625492.1 or WP_034626178.1 or WP_034632202.1.
- 249 H2O + Beta-1,3/1,4-glucan (Barley, n=1500, Glc beta1->3,4 Glc) => 250 Beta-1,3/1,4-glucan (Barley, n=6, Glc beta1->3,4 Glc) in the extracellular space. Glucan hydrolysis by beta-1,4- and beta-1,3 glucosidase, encoded by WP_034632379.1.
- 309 H2O + Beta-1,3/1,4-glucan (Barley, n=1500, Glc beta1->3,4 Glc) => 180 Beta-1,3/1,4-glucan (Barley, n=4, Glc beta1->3,4 Glc) + 130 Beta-1,3/1,4-glucan (Barley, n=6, Glc beta1->3,4 Glc) in the extracellular space. Glucan hydrolysis by beta-1,4- and beta-1,3 glucosidase, encoded by WP_034632379.1.
- 374 H2O + Beta-1,3/1,4-glucan (Barley, n=1500, Glc beta1->3,4 Glc) => 375 Beta-1,3/1,4-glucan (Barley, n=4, Glc beta1->3,4 Glc) in the extracellular space. Glucan hydrolysis by beta-1,4- and beta-1,3 glucosidase, encoded by WP_034632379.1.

Genes: WP_034625492.1, WP_034626178.1, WP_034632202.1, WP_034632379.1

Subsystem: Glucan Metabolism